MapMan bin: Protein biosynthesis > ribosome biogenesis > large ribosomal subunit (LSU) > LSU processome > pre-60S ribosomal subunit nuclear assembly > ARPF2-ARRS1 assembly complex
Species: Gossypium hirsutum
Database: MapMan bin assignment (PLAZA 5.0)
Identifier: 17.1.2.2.1.11
Parent bin: Protein biosynthesis > ribosome biogenesis > large ribosomal subunit (LSU) > LSU processome > pre-60S ribosomal subunit nuclear assembly
Child terms with annotated genes: Protein biosynthesis > ribosome biogenesis > large ribosomal subunit (LSU) > LSU processome > pre-60S ribosomal subunit nuclear assembly > ARPF2-ARRS1 assembly complex > component ARPF2 (3); Protein biosynthesis > ribosome biogenesis > large ribosomal subunit (LSU) > LSU processome > pre-60S ribosomal subunit nuclear assembly > ARPF2-ARRS1 assembly complex > component ARRS1 (6)

Protein biosynthesis > ribosome biogenesis > large ribosomal subunit (LSU) > LSU processome > pre-60S ribosomal subunit nuclear assembly > ARPF2-ARRS1 assembly complex > component ARPF2 (3):
- Gohir.A01G209300
- Gohir.D01G198400
- Gohir.A01G215950

Protein biosynthesis > ribosome biogenesis > large ribosomal subunit (LSU) > LSU processome > pre-60S ribosomal subunit nuclear assembly > ARPF2-ARRS1 assembly complex > component ARRS1 (6):
Gohir.A05G017100, Gohir.A08G014600, Gohir.D05G018000, Gohir.A07G035500, Gohir.D07G039500, Gohir.D08G025232
